Succinyl-CoA degradation in Pocillopora damicornis

Class: Ketone metabolism. Proteins placed by automatic annotation (unreviewed entries).

Sub-pathway: acetoacetyl-CoA from succinyl-CoA
Step 1 of 1: 3-oxoacid CoA-transferase (EC 2.8.3.5). Genes: pdam_00022063 (A0A3M6V6E0)
  a 3-oxo acid + succinyl-CoA = a 3-oxoacyl-CoA + succinate [RHEA:24564]
